Protein glycosylation in Corynebacterium aquilae DSM 44791

Class: Protein modification. Proteins placed by automatic annotation (unreviewed entries).

Other members. Genes: CAQU_03925 (A0A1L7CEV3)
